Peptidoglycan recycling in Solilutibacter pythonis

Class: Cell wall biogenesis. Proteins placed by automatic annotation (unreviewed entries).

Member: anhydro-N-acetylmuramic acid kinase (EC 2.7.1.170). Genes: anmK (EBB59_11065, A0A3M2HT97)
  1,6-anhydro-N-acetyl-beta-muramate + ATP + H2O = N-acetyl-D-muramate 6-phosphate + ADP + H(+) [RHEA:24952]
Member: UDP-N-acetylmuramate L-alanyl-gamma-D-glutamyl-meso-2,6-diaminoheptanedioate ligase (EC 6.3.2.45). Genes: mpl (EBB59_12650, A0A3M2HLC5)
  UDP-N-acetyl-alpha-D-muramate + L-alanyl-gamma-D-glutamyl-meso-2,6-diaminopimelate + ATP = UDP-N-acetyl-alpha-D-muramoyl-L-alanyl-gamma-D-glutamyl-meso-2,6-diaminopimelate + ADP + phosphate + H(+) [RHEA:29563]
Other members. Genes: nagZ (EBB59_02455, A0A3M2HXX9)
